Transport, extracellular in Aeromicrobium choanae 9H 4
Subsystem of EMBL GEMs Aeromicrobium choanae 9H 4, a genome-scale metabolic model of Aeromicrobium choanae 9H 4. It holds 29 reactions and 20 genes.
The model file names no subsystems; reactions are grouped by the subsystem or pathway that their identifiers have in BiGG, VMH, KEGG or MetaCyc, so a group may be only a fragment of its pathway.

1. Acetaldehyde reversible transport
   Acetaldehyde [extracellular space] <-> Acetaldehyde [cytosol]
   Genes: none (spontaneous)

2. N-acetylneuraminate proton symport
   N-Acetylneuraminate [extracellular space] + H+ [extracellular space] -> N-Acetylneuraminate [cytosol] + H+ [cytosol]
   Genes: WP_078698586.1

3. Acetate reversible transport via proton symport
   Acetate [extracellular space] + H+ [extracellular space] <-> Acetate [cytosol] + H+ [cytosol]

4. D arabinose reversible transport
   D Arabinose [extracellular space] <-> D Arabinose [cytosol]

5. L arganine reversible transport via proton symport
   L-Arginine [extracellular space] + H+ [extracellular space] -> L-Arginine [cytosol] + H+ [cytosol]
   Genes: WP_078699725.1

6. Butyrate transport via proton symport, reversible
   Butyrate (n-C4:0) [extracellular space] + H+ [extracellular space] <-> Butyrate (n-C4:0) [cytosol] + H+ [cytosol]

7. Benzoate transport (diffusion)
   Benzoate [extracellular space] <-> Benzoate [cytosol]
   Genes: none (spontaneous)

8. CO2 transporter via diffusion
   CO2 [extracellular space] <-> CO2 [cytosol]
   Genes: none (spontaneous)

9. Cytidine transport in via sodium symport
   Cytidine [extracellular space] + Sodium [extracellular space] -> Cytidine [cytosol] + Sodium [cytosol]

10. Deoxyadenosine transport in via proton symport
   Deoxyadenosine [extracellular space] + H+ [extracellular space] -> Deoxyadenosine [cytosol] + H+ [cytosol]
   Genes: WP_078698925.1

11. Ethanolamine transport via diffusion  extracellular
   Ethanolamine [extracellular space] <-> Ethanolamine [cytosol]

12. Guanosine transport in via proton symport
   Guanosine [extracellular space] + H+ [extracellular space] -> Guanosine [cytosol] + H+ [cytosol]
   Genes: WP_078698925.1

13. Guanine reversible transport via proton symport
   Guanine [extracellular space] + H+ [extracellular space] -> Guanine [cytosol] + H+ [cytosol]
   Genes: WP_078701364.1

14. H2O transport via diffusion
   H2O [extracellular space] <-> H2O [cytosol]
   Genes: WP_078699455.1 (can also be spontaneous)

15. H2St
   Hydrogen sulfide [extracellular space] <-> Hydrogen sulfide [cytosol]
   Genes: none (spontaneous)

16. Hypoxanthine reversible transport via proton symport
   H+ [extracellular space] + Hypoxanthine [extracellular space] -> H+ [cytosol] + Hypoxanthine [cytosol]
   Genes: WP_078701364.1

17. Potassium reversible transport  via proton symport
   H+ [extracellular space] + Potassium [extracellular space] -> H+ [cytosol] + Potassium [cytosol]
   Genes: WP_078698635.1 or WP_078701226.1 or (WP_078698635.1 and WP_078701237.1)

18. Sodium proton antiporter  HNA is 11
   Sodium [cytosol] + H+ [extracellular space] -> H+ [cytosol] + Sodium [extracellular space]
   Genes: WP_078699278.1 or WP_078699279.1 or WP_078699282.1 or WP_078699507.1 or WP_078701301.1 or WP_078701309.1 or WP_078701483.1

19. Ammonia reversible transport
   Ammonium [extracellular space] <-> Ammonium [cytosol]
   Genes: WP_078701013.1 (can also be spontaneous)

20. NO transport (diffusion)
   Nitric oxide [extracellular space] <-> Nitric oxide [cytosol]

21. O2 transport  diffusion
   O2 [extracellular space] <-> O2 [cytosol]
   Genes: none (spontaneous)

22. Phosphate reversible transport via symport
   H+ [extracellular space] + Phosphate [extracellular space] <-> H+ [cytosol] + Phosphate [cytosol]
   Genes: WP_078698781.1 or WP_078701316.1

23. Pantothenate reversible transport via proton symport
   H+ [extracellular space] + (R)-Pantothenate [extracellular space] <-> H+ [cytosol] + (R)-Pantothenate [cytosol]
   Genes: WP_078701465.1

24. L proline reversible transport via proton symport
   H+ [extracellular space] + L-Proline [extracellular space] <-> H+ [cytosol] + L-Proline [cytosol]
   Genes: WP_078698586.1

25. Putrescine/ornithine antiporter
   Ornithine [cytosol] + Putrescine [extracellular space] <-> Putrescine [cytosol] + Ornithine [extracellular space]

26. Spermidine transport out via proton antiport
   Spermidine [cytosol] + H+ [extracellular space] -> H+ [cytosol] + Spermidine [extracellular space]
   Genes: WP_078700088.1

27. Thiamine transport in via proton symport
   H+ [extracellular space] + Thiamin [extracellular space] -> H+ [cytosol] + Thiamin [cytosol]

28. Urea transport via facilitate diffusion
   Urea [extracellular space] <-> Urea [cytosol]

29. Xanthosine transport in via proton symport
   H+ [extracellular space] + Xanthosine [extracellular space] <-> H+ [cytosol] + Xanthosine [cytosol]
   Genes: WP_078698925.1

Genes: WP_078698586.1, WP_078699725.1, WP_078698925.1, WP_078701364.1, WP_078699455.1, WP_078698635.1, WP_078701226.1, WP_078701237.1, WP_078699278.1, WP_078699279.1, WP_078699282.1, WP_078699507.1, WP_078701301.1, WP_078701309.1, WP_078701483.1, WP_078701013.1, WP_078698781.1, WP_078701316.1, WP_078701465.1, WP_078700088.1